# Biosynthesis of various plant secondary metabolites - Hymenobacter sediminicola
KEGG pathway hsk00999
Organism: Hymenobacter sediminicola (Prokaryotes > Bacteria > Bacteroidota > Hymenobacter)
Genes are placed on KEGG's reference pathway by orthology. The organism may not use every step.
Only part of this genome's gene assignments is listed here.
Class: Metabolism > Biosynthesis of other secondary metabolites

Reactions
* L-Methionine => S-Adenosyl-L-methionine. Orthophosphate + Diphosphate + S-Adenosyl-L-methionine <=> ATP + L-Methionine + H2O (R00177, EC 2.5.1.6). Catalysed by S-adenosylmethionine synthetase: H4317_03040.
* cis-beta-D-Glucosyl-2-hydroxycinnamate => cis-2-Hydroxycinnamate. cis-beta-D-Glucosyl-2-hydroxycinnamate + H2O <=> cis-2-Hydroxycinnamate + D-Glucose (R04998, EC 3.2.1.21). Catalysed by beta-glucosidase: bglX (H4317_01140), bglX (H4317_01490).
